A KEGG organism pathway
Organism: Bartonella apihabitans (Prokaryotes > Bacteria > Alphaproteobacteria > Bartonella)
Projected from a reference pathway through KEGG orthologs, so not all of it need apply to this organism.

[Genes]
  BBC0178_011970: polyphosphate kinase [K00937; EC 2.7.4.1]
  BBC0178_002970: polyribonucleotide nucleotidyltransferase [K00962; EC 2.7.7.8]
  BBC0178_016440: poly(A) polymerase [K00970; EC 2.7.7.19]
  BBC0178_009150: enolase [K01689; EC 4.2.1.11]
  BBC0178_010740: RNA-binding protein Hfq [K03666]
  BBC0178_004910: chaperonin GroEL [K04077; EC 5.6.1.7]
  BBC0178_010990: RNAse E [K08300; EC 3.1.26.12]
  BBC0178_014600: ATP-dependent RNA helicase RhlE [K11927; EC 5.6.2.7]
  BBC0178_013290: RNAse R [K12573; EC 3.1.13.1]
  BBC0178_001610: polyphosphate kinase 2, PA0141 family [K22468; EC 2.7.4.34]

This pathway is RNA degradation - Bartonella apihabitans.
KEGG pathway bapa03018
Class: Genetic Information Processing > Folding, sorting and degradation
